Siroheme biosynthesis in Actinacidiphila oryziradicis

Class: Porphyrin-containing compound metabolism. Proteins placed by automatic annotation (unreviewed entries).

Sub-pathway: sirohydrochlorin from precorrin-2
Step 1 of 1: precorrin-2 dehydrogenase (EC 1.3.1.76). Genes: cobA (FCI23_06385, A0A4U0SR38)
  precorrin-2 + NAD(+) = sirohydrochlorin + NADH + 2 H(+) [RHEA:15613]
